A KEGG organism pathway
Organism: Clostridium fermenticellae (Prokaryotes > Bacteria > Clostridia > Clostridium)
Projected from a reference pathway through KEGG orthologs, so not all of it need apply to this organism.

Reaction sequence 1
(1) Acetyl-CoA <=> Acetyl phosphate. Acetyl-CoA + Orthophosphate <=> CoA + Acetyl phosphate (R00230, EC 2.3.1.8). Catalysed by phosphate acetyltransferase: D4Z93_05680; putative phosphotransacetylase: pduL (D4Z93_07665).
(2) Acetyl phosphate <=> Acetate. ATP + Acetate <=> ADP + Acetyl phosphate (R00315, EC 2.7.2.1). Catalysed by acetate kinase: D4Z93_05685.

Further reactions
  Taurine => 5-L-Glutamyl-taurine. (5-L-Glutamyl)-peptide + Taurine <=> Peptide + 5-L-Glutamyl-taurine (R01687, EC 2.3.2.2). Catalysed by gamma-glutamyltranspeptidase / glutathione hydrolase: ggt (D4Z93_06685).

The pathway described above: Taurine and hypotaurine metabolism - Clostridium fermenticellae
KEGG pathway cfer00430
Class: Metabolism > Metabolism of other amino acids

Modules complete in this genome
  Phosphate acetyltransferase-acetate kinase pathway, acetyl-CoA => acetate (M00579)
